A KEGG organism pathway
Organism: Drosophila mojavensis (Eukaryotes > Animals > Insects > Diptera)
Genes are placed on KEGG's reference pathway by orthology. The organism may not use every step.

Reaction sequence 1
Step 1: Pyruvate + Thiamin diphosphate => 2-(alpha-Hydroxyethyl)thiamine diphosphate. Pyruvate + Thiamin diphosphate <=> 2-(alpha-Hydroxyethyl)thiamine diphosphate + CO2 (R00014, EC 1.2.4.1). Catalysed by pyruvate dehydrogenase E1 component subunit alpha: Dmoj_GI14124, Dmoj_GI14910, Dmoj_GI14911; pyruvate dehydrogenase E1 component subunit beta: Dmoj_GI22271.
Step 2: 2-(alpha-Hydroxyethyl)thiamine diphosphate + Enzyme N6-(lipoyl)lysine <=> [Dihydrolipoyllysine-residue acetyltransferase] S-acetyldihydrolipoyllysine + Thiamin diphosphate (R03270, EC 1.2.4.1). Catalysed by pyruvate dehydrogenase E1 component subunit alpha: Dmoj_GI14124, Dmoj_GI14910, Dmoj_GI14911; pyruvate dehydrogenase E1 component subunit beta: Dmoj_GI22271.
Step 3: [Dihydrolipoyllysine-residue acetyltransferase] S-acetyldihydrolipoyllysine <=> Acetyl-CoA + Enzyme N6-(dihydrolipoyl)lysine. Acetyl-CoA + Enzyme N6-(dihydrolipoyl)lysine <=> CoA + [Dihydrolipoyllysine-residue acetyltransferase] S-acetyldihydrolipoyllysine (R02569, EC 2.3.1.12). Catalysed by pyruvate dehydrogenase E2 component (dihydrolipoyllysine-residue acetyltransferase): Dmoj_GI23773.
- Alternative to steps 1-3: Pyruvate => Acetyl-CoA. Pyruvate + CoA + NAD+ <=> Acetyl-CoA + CO2 + NADH + H+ (R00209, EC 1.2.1.104). Catalysed by pyruvate dehydrogenase E1 component subunit alpha: Dmoj_GI14124, Dmoj_GI14910, Dmoj_GI14911; pyruvate dehydrogenase E1 component subunit beta: Dmoj_GI22271; dihydrolipoyl dehydrogenase: Dmoj_GI11696; pyruvate dehydrogenase E2 component (dihydrolipoyllysine-residue acetyltransferase): Dmoj_GI23773.
Step 4: Enzyme N6-(dihydrolipoyl)lysine <=> Enzyme N6-(lipoyl)lysine. Enzyme N6-(dihydrolipoyl)lysine + NAD+ <=> Enzyme N6-(lipoyl)lysine + NADH + H+ (R07618, EC 1.8.1.4). Catalysed by dihydrolipoyl dehydrogenase: Dmoj_GI11696.

Further reactions
- Phosphoenolpyruvate => Pyruvate. ATP + Pyruvate <=> ADP + Phosphoenolpyruvate (R00200, EC 2.7.1.40). Catalysed by pyruvate kinase: Dmoj_GI11559, Dmoj_GI12881, Dmoj_GI22374, Dmoj_GI22375, Dmoj_GI26832.
- Acetyl phosphate => Acetate. Acetyl phosphate + H2O <=> Acetate + Orthophosphate (R00317, EC 3.6.1.7). Catalysed by acylphosphatase: Dmoj_GI10195.
- Acetate <=> Acetyl adenylate. ATP + Acetate <=> Diphosphate + Acetyl adenylate (R00316, EC 6.2.1.1). Catalysed by acetyl-CoA synthetase: Dmoj_GI12200.
- Acetyl adenylate <=> Acetyl-CoA. Acetyl adenylate + CoA <=> AMP + Acetyl-CoA (R00236, EC 6.2.1.1). Catalysed by acetyl-CoA synthetase: Dmoj_GI12200.
- Acetyl-CoA => Malonyl-CoA. ATP + Acetyl-CoA + HCO3- <=> ADP + Orthophosphate + Malonyl-CoA (R00742, EC 6.4.1.2). Catalysed by acetyl-CoA carboxylase / biotin carboxylase 1: Dmoj_GI19176.
- Phosphoenolpyruvate => Pyruvate. Nucleoside triphosphate + Pyruvate <=> NDP + Phosphoenolpyruvate (R02320, EC 2.7.1.40). Catalysed by pyruvate kinase: Dmoj_GI11559, Dmoj_GI12881, Dmoj_GI22374, Dmoj_GI22375, Dmoj_GI26832.
- Ethanol <=> Acetaldehyde. Ethanol + NADP+ <=> Acetaldehyde + NADPH + H+ (R00746, EC 1.1.1.2). Catalysed by alcohol dehydrogenase (NADP+): Dmoj_GI23155.
- Ethanol <=> Acetaldehyde. Ethanol + NAD+ <=> Acetaldehyde + NADH + H+ (R00754, EC 1.1.1.1). Catalysed by alcohol dehydrogenase: Dmoj_Adh2 (Dmoj_GI17643), Dmoj_Adh1 (Dmoj_GI17644); S-(hydroxymethyl)glutathione dehydrogenase / alcohol dehydrogenase: Dmoj_GI24655.

Compounds on the reference map, across all species
Pyruvate; Acetyl-CoA; Acetate; Oxaloacetate; Succinate; Formate; Thiamin diphosphate; Phosphoenolpyruvate; Malonyl-CoA; Acetaldehyde; Fumarate; (S)-Malate; (S)-Lactate; Acetyl phosphate; (R)-Lactate; Acetoacetyl-CoA; (S)-Lactaldehyde; Ethanol; Methylglyoxal; (R)-Lactaldehyde; (R)-2-Hydroxybutane-1,2,4-tricarboxylate; (R)-2-Ethylmalate; alpha-Isopropylmalate; Acetylenedicarboxylate; (R)-S-Lactoylglutathione; 2-Hydroxyethylenedicarboxylate; 2-(alpha-Hydroxyethyl)thiamine diphosphate; Acetyl adenylate; 2-Propylmalate; Enzyme N6-(lipoyl)lysine; Enzyme N6-(dihydrolipoyl)lysine; [Dihydrolipoyllysine-residue acetyltransferase] S-acetyldihydrolipoyllysine

This pathway is Pyruvate metabolism - Drosophila mojavensis.
KEGG pathway dmo00620
Class: Metabolism > Carbohydrate metabolism

Modules complete in this genome
- Pyruvate oxidation, pyruvate => acetyl-CoA (M00307)

Related pathways
- Glycolysis / Gluconeogenesis; Citrate cycle (TCA cycle); Fatty acid biosynthesis; Alanine, aspartate and glutamate metabolism; Glycine, serine and threonine metabolism; Valine, leucine and isoleucine biosynthesis; Glyoxylate and dicarboxylate metabolism; Propanoate metabolism; Butanoate metabolism; Nicotinate and nicotinamide metabolism
